7,8-dihydroneopterin triphosphate biosynthesis in Paracoccus laeviglucosivorans

Class: Cofactor biosynthesis. Proteins placed by automatic annotation (unreviewed entries).

Sub-pathway: 7,8-dihydroneopterin triphosphate from GTP
Step 1 of 1: GTP cyclohydrolase I (EC 3.5.4.16). Genes: folE2 (SAMN06265221_105182, A0A521CUH5), folE2 (SAMN06265221_12541, A0A521FL56)
  GTP + H2O = 7,8-dihydroneopterin 3'-triphosphate + formate + H(+) [RHEA:17473]
